CTP biosynthesis via de novo pathway in Pseudolactococcus plantarum

Class: Pyrimidine metabolism. Proteins placed by automatic annotation (unreviewed entries).

Sub-pathway: UDP from UMP (UMPK route)
Step 1 of 1: UMP kinase (EC 2.7.4.22). Genes: pyrH (RU87_GL000375, A0A2A5RXG0)
  UMP + ATP = UDP + ADP [RHEA:24400]

Sub-pathway: CTP from UDP
Step 2 of 2: CTP synthase (glutamine hydrolyzing) (EC 6.3.4.2). Genes: pyrG (RU87_GL001260, A0A2A5S104)
  UTP + L-glutamine + ATP + H2O = CTP + L-glutamate + ADP + phosphate + 2 H(+) [RHEA:26426]
  L-glutamine + H2O = L-glutamate + NH4(+) [RHEA:15889]
  UTP + NH4(+) + ATP = CTP + ADP + phosphate + 2 H(+) [RHEA:16597]
